Organism: Micromonospora inaquosa. Proteins placed by automatic annotation (unreviewed entries).

Sub-pathway: dimethylallyl diphosphate from (2E)-4-hydroxy-3-methylbutenyl diphosphate
Step 1 of 1: 4-hydroxy-3-methylbut-2-enyl diphosphate reductase (EC 1.17.7.4). Genes: ispH (DLJ59_00140, A0A3N9XCU2)
  dimethylallyl diphosphate + 2 oxidized [2Fe-2S]-[ferredoxin] + H2O = (2E)-4-hydroxy-3-methylbut-2-enyl diphosphate + 2 reduced [2Fe-2S]-[ferredoxin] + 2 H(+) [RHEA:24825]
  isopentenyl diphosphate + 2 oxidized [2Fe-2S]-[ferredoxin] + H2O = (2E)-4-hydroxy-3-methylbut-2-enyl diphosphate + 2 reduced [2Fe-2S]-[ferredoxin] + 2 H(+) [RHEA:24488]

Sub-pathway: dimethylallyl diphosphate from isopentenyl diphosphate
Step 1 of 1: isopentenyl-diphosphate Delta-isomerase (EC 5.3.3.2). Genes: idi (DLJ59_00540, A0A3N9XB38)
  isopentenyl diphosphate = dimethylallyl diphosphate [RHEA:23284]

Pathway: dimethylallyl diphosphate biosynthesis (isoprenoid biosynthesis) in Micromonospora inaquosa.
